L-lysine biosynthesis via DAP pathway in Anaerobacillus alkaliphilus

Class: Amino-acid biosynthesis. Proteins placed by automatic annotation (unreviewed entries).

Sub-pathway: (S)-tetrahydrodipicolinate from L-aspartate
Step 1 of 4: aspartate kinase (EC 2.7.2.4). Genes: DS745_16520 (A0A4Q0VPV1), DS745_19315 (A0A4Q0VR55), DS745_15255 (A0A4Q0VRZ6)
  L-aspartate + ATP = 4-phospho-L-aspartate + ADP [RHEA:23776]
Step 2 of 4: aspartate-semialdehyde dehydrogenase (EC 1.2.1.11). Genes: asd (DS745_16525, A0A4Q0VQJ9)
  L-aspartate 4-semialdehyde + phosphate + NADP(+) = 4-phospho-L-aspartate + NADPH + H(+) [RHEA:24284]
Step 3 of 4: 4-hydroxy-tetrahydrodipicolinate synthase (EC 4.3.3.7). Genes: dapA (DS745_23570, A0A4Q0VP52), dapA (DS745_16515, A0A4V1LFZ2)
  L-aspartate 4-semialdehyde + pyruvate = (2S,4S)-4-hydroxy-2,3,4,5-tetrahydrodipicolinate + H2O + H(+) [RHEA:34171]
Step 4 of 4: 4-hydroxy-tetrahydrodipicolinate reductase (EC 1.17.1.8). Genes: dapB (DS745_00855, A0A4Q0VX74)
  (S)-2,3,4,5-tetrahydrodipicolinate + NADP(+) + H2O = (2S,4S)-4-hydroxy-2,3,4,5-tetrahydrodipicolinate + NADPH + H(+) [RHEA:35331]
  (S)-2,3,4,5-tetrahydrodipicolinate + NAD(+) + H2O = (2S,4S)-4-hydroxy-2,3,4,5-tetrahydrodipicolinate + NADH + H(+) [RHEA:35323]

Sub-pathway: LL-2,6-diaminopimelate from (S)-tetrahydrodipicolinate (acetylase route)
Step 1 of 3: tetrahydrodipicolinate N-acetyltransferase (EC 2.3.1.89). Genes: dapD (DS745_17725, A0A4Q0VPU1)
  (S)-2,3,4,5-tetrahydrodipicolinate + acetyl-CoA + H2O = L-2-acetamido-6-oxoheptanedioate + CoA [RHEA:13085]
Step 3 of 3: N-acetyldiaminopimelate deacetylase (EC 3.5.1.47). Genes: DS745_17720 (A0A4Q0VPL0)
  N-acetyl-(2S,6S)-2,6-diaminopimelate + H2O = (2S,6S)-2,6-diaminopimelate + acetate [RHEA:20405]

Sub-pathway: DL-2,6-diaminopimelate from LL-2,6-diaminopimelate
Step 1 of 1: diaminopimelate epimerase (EC 5.1.1.7). Genes: dapF (DS745_10185, A0A4V1LGJ0)
  (2S,6S)-2,6-diaminopimelate = meso-2,6-diaminopimelate [RHEA:15393]

Sub-pathway: L-lysine from DL-2,6-diaminopimelate
Step 1 of 1: diaminopimelate decarboxylase (EC 4.1.1.20). Genes: lysA (DS745_00210, A0A4Q0VWM6)
  meso-2,6-diaminopimelate + H(+) = L-lysine + CO2 [RHEA:15101]
